Protein homeostasis > ubiquitin-proteasome system > ubiquitin-fold protein conjugation > MUB conjugation > conjugation E2 protein
Setaria viridis, MapMan bin assignment (PLAZA 5.0)

Identifier: 19.2.2.5.2
Parent bin: Protein homeostasis > ubiquitin-proteasome system > ubiquitin-fold protein conjugation > MUB conjugation

Genes assigned to this bin (7):
- LOC117844742 (ubiquitin-conjugating enzyme E2 28)
- LOC117846087 (ubiquitin-conjugating enzyme E2 28)
- LOC117847959 (ubiquitin-conjugating enzyme E2 28)
- LOC117849525 (ubiquitin-conjugating enzyme E2-17 kDa)
- LOC117850941 (ubiquitin-conjugating enzyme E2 11)
- LOC117851246 (ubiquitin-conjugating enzyme E2 5B)
- LOC117855504 (ubiquitin-conjugating enzyme E2 5A)
